MapMan bin: Cell cycle organisation > mitosis and meiosis > meiotic recombination > meiotic crossover > class II interference-insensitive crossover pathway > MUS81-dependent pathway > MUS81-EME1 Holliday junction cleavage heterodimer > component EME1
Species: Cucumis sativus L.
Database: MapMan bin assignment (PLAZA 5.0)
Identifier: 13.3.5.5.2.1.1.2
Parent bin: Cell cycle organisation > mitosis and meiosis > meiotic recombination > meiotic crossover > class II interference-insensitive crossover pathway > MUS81-dependent pathway > MUS81-EME1 Holliday junction cleavage heterodimer

Genes assigned to this bin (1):
- CsaV3_6G042140
